A KEGG organism pathway
Organism: Candidatus Bathyarchaeota archaeon BA2 (Prokaryotes > Archaea > Bathyarchaeota > unclassified Bathyarchaeota)
Genes are placed on KEGG's reference pathway by orthology. The organism may not use every step.
Only part of this genome's gene assignments is listed here.

## Reactions
  Acetyl-CoA <=> Acetoacetyl-CoA. 2 Acetyl-CoA <=> CoA + Acetoacetyl-CoA (R00238, EC 2.3.1.9). Catalysed by acetyl-CoA C-acetyltransferase: AOA66_0391.
  4-Aminobutanoate <=> Succinate semialdehyde. 4-Aminobutanoate + 2-Oxoglutarate <=> Succinate semialdehyde + L-Glutamate (R01648, EC 2.6.1.19). Catalysed by 4-aminobutyrate aminotransferase: hemL_2 (AOA66_0660), hemL_3 (AOA66_1453).
  Pyruvate => (S)-2-Acetolactate. (S)-2-Acetolactate + CO2 <=> 2 Pyruvate (R00226, EC 2.2.1.6). Catalysed by acetolactate synthase I/II/III large subunit: AOA66_1695; acetolactate synthase I/III small subunit: AOA66_1696.
  Pyruvate => Acetyl-CoA. 2 Reduced ferredoxin + Acetyl-CoA + CO2 + 2 H+ <=> 2 Oxidized ferredoxin + Pyruvate + CoA (R01196, EC 1.2.7.1). Catalysed by pyruvate ferredoxin oxidoreductase alpha subunit: porA (AOA66_1458); pyruvate ferredoxin oxidoreductase beta subunit: porB (AOA66_1459); pyruvate ferredoxin oxidoreductase delta subunit: porD (AOA66_1457); pyruvate ferredoxin oxidoreductase gamma subunit: porG (AOA66_1456).

This pathway is Butanoate metabolism - Candidatus Bathyarchaeota archaeon BA2.
KEGG pathway barb00650
Class: Metabolism > Carbohydrate metabolism
